Protein sumoylation in Pheucticus melanocephalus

Class: Protein modification. Proteins placed by automatic annotation (unreviewed entries).

Other members. Genes: Pias2 (PHEMEL_R01805, A0A7K7CXC2), Nsmce2 (PHEMEL_R12970, A0A7K7CYC3), Pias1 (PHEMEL_R04007, A0A7K7DGG8)
